Pyrimidine metabolism in Gordonia westfalica DSM 44215
Subsystem of EMBL GEMs Gordonia westfalica DSM 44215, a genome-scale metabolic model of Gordonia westfalica DSM 44215. It holds 3 reactions and 2 genes.
The model file names no subsystems; reactions are grouped by the subsystem or pathway that their identifiers have in BiGG, VMH, KEGG or MetaCyc, so a group may be only a fragment of its pathway.

- CTP + H+ + H2O -> Ammonium + UTP in the cytosol. DCTP deaminase (EC 3.5.4.13), encoded by WP_074853351.1.
- Cytidine + ITP -> CMP + H+ + IDP in the cytosol. ITP:cytidine 5'-phosphotransferase (EC 2.7.1.48), encoded by WP_074850159.1.
- ITP + Uridine -> H+ + IDP + UMP in the cytosol. Uridine kinase (ITP:Uridine) (EC 2.7.1.48), encoded by WP_074850159.1.